Biotin metabolism - Thermoclostridium stercorarium subsp. stercorarium DSM 8532
KEGG pathway csd00780
Organism: Thermoclostridium stercorarium subsp. stercorarium DSM 8532 (Prokaryotes > Bacteria > Clostridia > Thermoclostridium)
Genes are placed on KEGG's reference pathway by orthology. The organism may not use every step.
Class: Metabolism > Metabolism of cofactors and vitamins

Pimeloyl-ACP biosynthesis, BioC-BioH pathway, malonyl-ACP => pimeloyl-ACP (module M00572, partly present)
Step 1: Malonyl-[acyl-carrier protein] => Malonyl-[acp] methyl ester. Reaction R09543. No gene is listed for this step.
Step 2: Malonyl-[acp] methyl ester => 3-Ketoglutaryl-[acp] methyl ester. Malonyl-[acp] methyl ester + Malonyl-[acyl-carrier protein] <=> 3-Ketoglutaryl-[acp] methyl ester + CO2 + Acyl-carrier protein (R10115, EC 2.3.1.179). Catalysed by 3-oxoacyl-[acyl-carrier-protein] synthase II: Clst_1111.
Step 3: 3-Ketoglutaryl-[acp] methyl ester => 3-Hydroxyglutaryl-[acp] methyl ester. 3-Ketoglutaryl-[acp] methyl ester + NADPH + H+ <=> 3-Hydroxyglutaryl-[acp] methyl ester + NADP+ (R10116, EC 1.1.1.100). Catalysed by 3-oxoacyl-[acyl-carrier protein] reductase: Clst_1109, Clst_0040.
Step 4: 3-Hydroxyglutaryl-[acp] methyl ester => Enoylglutaryl-[acp] methyl ester. 3-Hydroxyglutaryl-[acp] methyl ester <=> Enoylglutaryl-[acp] methyl ester + H2O (R10117, EC 4.2.1.59). Catalysed by 3-hydroxyacyl-[acyl-carrier-protein] dehydratase: Clst_2279.
Step 5: Enoylglutaryl-[acp] methyl ester => Glutaryl-[acp] methyl ester. Enoylglutaryl-[acp] methyl ester + NADPH + H+ <=> Glutaryl-[acp] methyl ester + NADP+ (R10118, EC 1.3.1.10). Catalysed by enoyl-[acyl-carrier protein] reductase I: Clst_0895.
Step 6: Glutaryl-[acp] methyl ester => 3-Ketopimeloyl-[acp] methyl ester. Glutaryl-[acp] methyl ester + Malonyl-[acyl-carrier protein] <=> 3-Ketopimeloyl-[acp] methyl ester + CO2 + Acyl-carrier protein (R10119, EC 2.3.1.179). Catalysed by 3-oxoacyl-[acyl-carrier-protein] synthase II: Clst_1111.
Step 7: 3-Ketopimeloyl-[acp] methyl ester => 3-Hydroxypimeloyl-[acp] methyl ester. 3-Ketopimeloyl-[acp] methyl ester + NADPH + H+ <=> 3-Hydroxypimeloyl-[acp] methyl ester + NADP+ (R10120, EC 1.1.1.100). Catalysed by 3-oxoacyl-[acyl-carrier protein] reductase: Clst_1109, Clst_0040.
Step 8: 3-Hydroxypimeloyl-[acp] methyl ester => Enoylpimeloyl-[acp] methyl ester. 3-Hydroxypimeloyl-[acp] methyl ester <=> Enoylpimeloyl-[acp] methyl ester + H2O (R10121, EC 4.2.1.59). Catalysed by 3-hydroxyacyl-[acyl-carrier-protein] dehydratase: Clst_2279.
Step 9: Enoylpimeloyl-[acp] methyl ester => Pimeloyl-[acyl-carrier protein] methyl ester. Enoylpimeloyl-[acp] methyl ester + NADPH + H+ <=> Pimeloyl-[acyl-carrier protein] methyl ester + NADP+ (R10122, EC 1.3.1.10). Catalysed by enoyl-[acyl-carrier protein] reductase I: Clst_0895.
Step 10: Pimeloyl-[acyl-carrier protein] methyl ester => Pimeloyl-[acyl-carrier protein]. Reaction R09725. No gene is listed for this step.

Biotin biosynthesis, pimeloyl-ACP/CoA => biotin (module M00123, partly present)
Step 1: Pimeloyl-[acyl-carrier protein] => 8-Amino-7-oxononanoate. Pimeloyl-[acyl-carrier protein] + L-Alanine <=> 8-Amino-7-oxononanoate + Acyl-carrier protein + CO2 (R10124, EC 2.3.1.47). Catalysed by 8-amino-7-oxononanoate synthase: Clst_2256.
Step 2: New starting compound: Pimeloyl-CoA => 8-Amino-7-oxononanoate. Pimeloyl-CoA + L-Alanine <=> 8-Amino-7-oxononanoate + CoA + CO2 (R03210, EC 2.3.1.47). Catalysed by 8-amino-7-oxononanoate synthase: Clst_2256.
Step 3: 8-Amino-7-oxononanoate => 7,8-Diaminononanoate. Reaction R03231. No gene is listed for this step.
Step 4: 7,8-Diaminononanoate => Dethiobiotin. Reaction R03182. No gene is listed for this step.
Step 5: Dethiobiotin => Biotin. Dethiobiotin + Sulfur donor + 2 S-Adenosyl-L-methionine + 2 e- + 2 H+ <=> Biotin + 2 L-Methionine + 2 5'-Deoxyadenosine (R01078, EC 2.8.1.6). Catalysed by biotin synthase: hydE (Clst_0662).

Further reactions
* Biotin => Biotinyl-5'-AMP. ATP + Biotin <=> Diphosphate + Biotinyl-5'-AMP (R01074, EC 6.3.4.15). Catalysed by BirA family transcriptional regulator, biotin operon repressor / biotin---[acetyl-CoA-carboxylase] ligase: airA (Clst_2562).
* Biotinyl-5'-AMP => Holo-[carboxylase]. Biotinyl-5'-AMP + Apo-[carboxylase] <=> AMP + Holo-[carboxylase] (R05145, EC 6.3.4.15). Catalysed by BirA family transcriptional regulator, biotin operon repressor / biotin---[acetyl-CoA-carboxylase] ligase: airA.
